# DNA replication - Halopseudomonas phragmitis
KEGG pathway ppha03030
Organism: Halopseudomonas phragmitis (Prokaryotes > Bacteria > other Gammaproteobacteria > Halopseudomonas)
The steps and any description are KEGG's general ones. This genome's genes are matched to them by orthology.
Only part of this genome's gene assignments is listed here.
Class: Genetic Information Processing > Replication and repair

Genes:
  BVH74_16115: DNA ligase (NAD(+)) LigA [K01972; EC 6.5.1.2]
  BVH74_09220: DNA polymerase III subunit delta [K02340; EC 2.7.7.7]
  BVH74_17125: hypothetical protein [K02343; EC 2.7.7.7]
